Organism: Tarenaya hassleriana
Source: PlantRegMap (part 1 of 2)
Method: promoter scan with the factor's binding motif, no further support

Genes with the motif in their promoter (4138):
LOC104798327, LOC104798331, LOC104798344, LOC104798347, LOC104798350, LOC104798355, LOC104798367, LOC104798370, LOC104798376, LOC104798402, LOC104798412, LOC104798416, LOC104798422, LOC104798425, LOC104798426, LOC104798431, LOC104798446, LOC104798449, LOC104798450, LOC104798469, LOC104798488, LOC104798491, LOC104798495, LOC104798496, LOC104798506,
LOC104798518, LOC104798519, LOC104798520, LOC104798525, LOC104798530, LOC104798536, LOC104798568, LOC104798570, LOC104798572, LOC104798577, LOC104798587, LOC104798608, LOC104798610, LOC104798626, LOC104798631, LOC104798642, LOC104798672, LOC104798676, LOC104798692, LOC104798693, LOC104798698, LOC104798703, LOC104798711, LOC104798729, LOC104798770,
LOC104798775, LOC104798783, LOC104798787, LOC104798790, LOC104798795, LOC104798805, LOC104798816, LOC104798835, LOC104798837, LOC104798845, LOC104798854, LOC104798870, LOC104798876, LOC104798890, LOC104798894, LOC104798898, LOC104798908, LOC104798909, LOC104798916, LOC104798922, LOC104798928, LOC104798936, LOC104798943, LOC104798947, LOC104798954,
LOC104798955, LOC104798957, LOC104798963, LOC104798974, LOC104798975, LOC104798976, LOC104798982, LOC104798994, LOC104799003, LOC104799016, LOC104799026, LOC104799032, LOC104799045, LOC104799060, LOC104799064, LOC104799067, LOC104799072, LOC104799078, LOC104799079, LOC104799088, LOC104799090, LOC104799108, LOC104799109, LOC104799114, LOC104799115,
LOC104799117, LOC104799119, LOC104799147, LOC104799151, LOC104799168, LOC104799182, LOC104799191, LOC104799194, LOC104799198, LOC104799201, LOC104799216, LOC104799221, LOC104799229, LOC104799230, LOC104799232, LOC104799233, LOC104799237, LOC104799243, LOC104799244, LOC104799251, LOC104799254, LOC104799268, LOC104799271, LOC104799280, LOC104799283,
LOC104799284, LOC104799294, LOC104799319, LOC104799325, LOC104799326, LOC104799342, LOC104799363, LOC104799364, LOC104799368, LOC104799372, LOC104799384, LOC104799396, LOC104799407, LOC104799413, LOC104799424, LOC104799434, LOC104799450, LOC104799459, LOC104799466, LOC104799478, LOC104799488, LOC104799527, LOC104799529, LOC104799530, LOC104799533,
LOC104799537, LOC104799542, LOC104799543, LOC104799557, LOC104799558, LOC104799563, LOC104799567, LOC104799575, LOC104799602, LOC104799611, LOC104799612, LOC104799630, LOC104799636, LOC104799641, LOC104799645, LOC104799654, LOC104799684, LOC104799694, LOC104799712, LOC104799714, LOC104799720, LOC104799725, LOC104799726, LOC104799738, LOC104799741,
LOC104799747, LOC104799752, LOC104799760, LOC104799761, LOC104799767, LOC104799780, LOC104799786, LOC104799789, LOC104799799, LOC104799803, LOC104799806, LOC104799819, LOC104799822, LOC104799823, LOC104799831, LOC104799835, LOC104799842, LOC104799848, LOC104799852, LOC104799856, LOC104799857, LOC104799901, LOC104799908, LOC104799909, LOC104799914,
LOC104799920, LOC104799934, LOC104799936, LOC104799939, LOC104799940, LOC104799942, LOC104799949, LOC104799954, LOC104799956, LOC104799978, LOC104799990, LOC104800003, LOC104800004, LOC104800008, LOC104800011, LOC104800032, LOC104800042, LOC104800049, LOC104800062, LOC104800064, LOC104800069, LOC104800108, LOC104800119, LOC104800121, LOC104800122,
LOC104800126, LOC104800142, LOC104800144, LOC104800150, LOC104800156, LOC104800157, LOC104800160, LOC104800162, LOC104800165, LOC104800167, LOC104800174, LOC104800177, LOC104800182, LOC104800185, LOC104800189, LOC104800190, LOC104800192, LOC104800193, LOC104800197, LOC104800200, LOC104800208, LOC104800210, LOC104800214, LOC104800218, LOC104800223,
LOC104800226, LOC104800235, LOC104800241, LOC104800246, LOC104800250, LOC104800269, LOC104800280, LOC104800294, LOC104800304, LOC104800309, LOC104800313, LOC104800333, LOC104800352, LOC104800353, LOC104800359, LOC104800376, LOC104800379, LOC104800383, LOC104800384, LOC104800392, LOC104800411, LOC104800413, LOC104800418, LOC104800424, LOC104800442,
LOC104800465, LOC104800483, LOC104800491, LOC104800493, LOC104800497, LOC104800500, LOC104800507, LOC104800508, LOC104800522, LOC104800524, LOC104800528, LOC104800530, LOC104800537, LOC104800541, LOC104800552, LOC104800553, LOC104800574, LOC104800585, LOC104800586, LOC104800589, LOC104800593, LOC104800608, LOC104800615, LOC104800628, LOC104800637,
LOC104800642, LOC104800647, LOC104800654, LOC104800663, LOC104800670, LOC104800676, LOC104800686, LOC104800715, LOC104800725, LOC104800728, LOC104800741, LOC104800747, LOC104800751, LOC104800765, LOC104800777, LOC104800788, LOC104800795, LOC104800798, LOC104800807, LOC104800809, LOC104800815, LOC104800832, LOC104800833, LOC104800835, LOC104800846,
LOC104800847, LOC104800849, LOC104800851, LOC104800852, LOC104800853, LOC104800864, LOC104800867, LOC104800868, LOC104800878, LOC104800884, LOC104800893, LOC104800896, LOC104800899, LOC104800900, LOC104800901, LOC104800916, LOC104800924, LOC104800931, LOC104800939, LOC104800943, LOC104800951, LOC104800955, LOC104800956, LOC104800958, LOC104800962,
LOC104800988, LOC104800991, LOC104801014, LOC104801015, LOC104801016, LOC104801022, LOC104801029, LOC104801048, LOC104801058, LOC104801065, LOC104801073, LOC104801080, LOC104801091, LOC104801092, LOC104801094, LOC104801097, LOC104801098, LOC104801100, LOC104801101, LOC104801104, LOC104801106, LOC104801110, LOC104801124, LOC104801137, LOC104801160,
LOC104801163, LOC104801180, LOC104801182, LOC104801189, LOC104801194, LOC104801195, LOC104801201, LOC104801203, LOC104801207, LOC104801218, LOC104801230, LOC104801242, LOC104801249, LOC104801250, LOC104801256, LOC104801259, LOC104801264, LOC104801285, LOC104801289, LOC104801293, LOC104801295, LOC104801304, LOC104801311, LOC104801328, LOC104801329,
LOC104801337, LOC104801338, LOC104801341, LOC104801366, LOC104801374, LOC104801377, LOC104801380, LOC104801382, LOC104801390, LOC104801405, LOC104801410, LOC104801431, LOC104801435, LOC104801444, LOC104801453, LOC104801458, LOC104801476, LOC104801478, LOC104801486, LOC104801488, LOC104801489, LOC104801494, LOC104801499, LOC104801509, LOC104801511,
LOC104801518, LOC104801532, LOC104801538, LOC104801548, LOC104801551, LOC104801557, LOC104801568, LOC104801577, LOC104801587, LOC104801590, LOC104801591, LOC104801598, LOC104801613, LOC104801615, LOC104801618, LOC104801622, LOC104801623, LOC104801625, LOC104801632, LOC104801645, LOC104801659, LOC104801660, LOC104801677, LOC104801683, LOC104801685,
LOC104801695, LOC104801699, LOC104801704, LOC104801709, LOC104801718, LOC104801723, LOC104801726, LOC104801741, LOC104801748, LOC104801755, LOC104801772, LOC104801811, LOC104801814, LOC104801816, LOC104801822, LOC104801825, LOC104801831, LOC104801848, LOC104801850, LOC104801878, LOC104801886, LOC104801887, LOC104801898, LOC104801902, LOC104801907,
LOC104801908, LOC104801919, LOC104801925, LOC104801927, LOC104801932, LOC104801946, LOC104801947, LOC104801961, LOC104801966, LOC104801967, LOC104801977, LOC104801998, LOC104802000, LOC104802001, LOC104802010, LOC104802022, LOC104802030, LOC104802058, LOC104802059, LOC104802061, LOC104802065, LOC104802067, LOC104802073, LOC104802076, LOC104802084,
LOC104802088, LOC104802094, LOC104802106, LOC104802120, LOC104802136, LOC104802139, LOC104802141, LOC104802145, LOC104802153, LOC104802164, LOC104802179, LOC104802186, LOC104802196, LOC104802200, LOC104802202, LOC104802203, LOC104802208, LOC104802227, LOC104802228, LOC104802231, LOC104802236, LOC104802247, LOC104802251, LOC104802252, LOC104802254,
LOC104802258, LOC104802263, LOC104802269, LOC104802272, LOC104802277, LOC104802293, LOC104802300, LOC104802318, LOC104802319, LOC104802320, LOC104802326, LOC104802377, LOC104802379, LOC104802380, LOC104802390, LOC104802392, LOC104802405, LOC104802414, LOC104802423, LOC104802424, LOC104802442, LOC104802445, LOC104802448, LOC104802450, LOC104802468,
LOC104802470, LOC104802473, LOC104802494, LOC104802502, LOC104802503, LOC104802504, LOC104802543, LOC104802546, LOC104802560, LOC104802561, LOC104802562, LOC104802564, LOC104802566, LOC104802574, LOC104802575, LOC104802580, LOC104802581, LOC104802598, LOC104802604, LOC104802609, LOC104802615, LOC104802618, LOC104802623, LOC104802630, LOC104802632,
LOC104802633, LOC104802634, LOC104802638, LOC104802643, LOC104802645, LOC104802656, LOC104802665, LOC104802673, LOC104802681, LOC104802707, LOC104802713, LOC104802727, LOC104802734, LOC104802742, LOC104802744, LOC104802758, LOC104802772, LOC104802776, LOC104802780, LOC104802781, LOC104802789, LOC104802792, LOC104802793, LOC104802802, LOC104802817,
LOC104802821, LOC104802827, LOC104802828, LOC104802829, LOC104802835, LOC104802848, LOC104802857, LOC104802863, LOC104802875, LOC104802885, LOC104802887, LOC104802895, LOC104802898, LOC104802909, LOC104802913, LOC104802918, LOC104802919, LOC104802930, LOC104802934, LOC104802939, LOC104802940, LOC104802941, LOC104802943, LOC104802962, LOC104802969,
LOC104802971, LOC104802977, LOC104802983, LOC104802997, LOC104803001, LOC104803004, LOC104803017, LOC104803022, LOC104803039, LOC104803042, LOC104803044, LOC104803053, LOC104803061, LOC104803063, LOC104803069, LOC104803071, LOC104803083, LOC104803104, LOC104803122, LOC104803137, LOC104803150, LOC104803151, LOC104803153, LOC104803158, LOC104803172,
LOC104803196, LOC104803201, LOC104803209, LOC104803217, LOC104803219, LOC104803222, LOC104803230, LOC104803236, LOC104803248, LOC104803250, LOC104803251, LOC104803255, LOC104803257, LOC104803265, LOC104803272, LOC104803277, LOC104803279, LOC104803282, LOC104803286, LOC104803293, LOC104803294, LOC104803296, LOC104803314, LOC104803333, LOC104803334,
LOC104803338, LOC104803340, LOC104803342, LOC104803358, LOC104803361, LOC104803368, LOC104803375, LOC104803378, LOC104803396, LOC104803405, LOC104803409, LOC104803420, LOC104803441, LOC104803448, LOC104803452, LOC104803470, LOC104803474, LOC104803485, LOC104803488, LOC104803492, LOC104803498, LOC104803500, LOC104803512, LOC104803518, LOC104803519,
LOC104803524, LOC104803526, LOC104803528, LOC104803529, LOC104803539, LOC104803542, LOC104803543, LOC104803545, LOC104803546, LOC104803558, LOC104803559, LOC104803564, LOC104803574, LOC104803575, LOC104803583, LOC104803586, LOC104803594, LOC104803598, LOC104803599, LOC104803601, LOC104803613, LOC104803626, LOC104803634, LOC104803640, LOC104803650,
LOC104803653, LOC104803655, LOC104803657, LOC104803659, LOC104803661, LOC104803662, LOC104803663, LOC104803701, LOC104803704, LOC104803720, LOC104803722, LOC104803732, LOC104803733, LOC104803744, LOC104803746, LOC104803748, LOC104803753, LOC104803761, LOC104803764, LOC104803765, LOC104803783, LOC104803790, LOC104803800, LOC104803818, LOC104803821,
LOC104803829, LOC104803836, LOC104803838, LOC104803839, LOC104803841, LOC104803847, LOC104803856, LOC104803857, LOC104803859, LOC104803873, LOC104803897, LOC104803901, LOC104803904, LOC104803910, LOC104803919, LOC104803940, LOC104803953, LOC104803954, LOC104803967, LOC104803971, LOC104803975, LOC104803980, LOC104803989, LOC104803990, LOC104803997,
LOC104803998, LOC104804003, LOC104804011, LOC104804012, LOC104804021, LOC104804022, LOC104804032, LOC104804046, LOC104804051, LOC104804062, LOC104804071, LOC104804075, LOC104804094, LOC104804099, LOC104804107, LOC104804140, LOC104804141, LOC104804145, LOC104804165, LOC104804167, LOC104804183, LOC104804185, LOC104804195, LOC104804198, LOC104804202,
LOC104804208, LOC104804230, LOC104804236, LOC104804240, LOC104804248, LOC104804250, LOC104804260, LOC104804272, LOC104804284, LOC104804291, LOC104804292, LOC104804310, LOC104804316, LOC104804319, LOC104804326, LOC104804329, LOC104804339, LOC104804340, LOC104804348, LOC104804361, LOC104804364, LOC104804367, LOC104804368, LOC104804370, LOC104804390,
LOC104804393, LOC104804394, LOC104804396, LOC104804401, LOC104804410, LOC104804421, LOC104804435, LOC104804443, LOC104804447, LOC104804449, LOC104804458, LOC104804478, LOC104804498, LOC104804513, LOC104804515, LOC104804520, LOC104804527, LOC104804532, LOC104804534, LOC104804539, LOC104804540, LOC104804542, LOC104804552, LOC104804578, LOC104804582,
LOC104804586, LOC104804588, LOC104804610, LOC104804611, LOC104804613, LOC104804618, LOC104804620, LOC104804621, LOC104804624, LOC104804663, LOC104804671, LOC104804673, LOC104804689, LOC104804690, LOC104804693, LOC104804737, LOC104804747, LOC104804751, LOC104804757, LOC104804763, LOC104804789, LOC104804799, LOC104804810, LOC104804811, LOC104804812,
LOC104804813, LOC104804814, LOC104804819, LOC104804834, LOC104804851, LOC104804858, LOC104804872, LOC104804885, LOC104804889, LOC104804892, LOC104804900, LOC104804904, LOC104804917, LOC104804926, LOC104804943, LOC104804958, LOC104804973, LOC104805001, LOC104805015, LOC104805019, LOC104805023, LOC104805026, LOC104805043, LOC104805045, LOC104805047,
LOC104805049, LOC104805054, LOC104805055, LOC104805056, LOC104805060, LOC104805075, LOC104805092, LOC104805106, LOC104805107, LOC104805113, LOC104805117, LOC104805119, LOC104805120, LOC104805123, LOC104805124, LOC104805128, LOC104805129, LOC104805142, LOC104805145, LOC104805149, LOC104805178, LOC104805180, LOC104805183, LOC104805223, LOC104805232,
LOC104805242, LOC104805247, LOC104805253, LOC104805255, LOC104805256, LOC104805265, LOC104805280, LOC104805291, LOC104805296, LOC104805305, LOC104805313, LOC104805314, LOC104805347, LOC104805350, LOC104805357, LOC104805359, LOC104805363, LOC104805384, LOC104805407, LOC104805417, LOC104805420, LOC104805422, LOC104805423, LOC104805427, LOC104805429,
LOC104805437, LOC104805438, LOC104805440, LOC104805458, LOC104805461, LOC104805467, LOC104805468, LOC104805472, LOC104805475, LOC104805478, LOC104805491, LOC104805496, LOC104805506, LOC104805511, LOC104805519, LOC104805522, LOC104805526, LOC104805534, LOC104805541, LOC104805545, LOC104805552, LOC104805553, LOC104805555, LOC104805560, LOC104805571,
LOC104805574, LOC104805583, LOC104805584, LOC104805593, LOC104805596, LOC104805597, LOC104805603, LOC104805604, LOC104805609, LOC104805613, LOC104805617, LOC104805618, LOC104805621, LOC104805622, LOC104805623, LOC104805624, LOC104805628, LOC104805633, LOC104805636, LOC104805647, LOC104805650, LOC104805655, LOC104805664, LOC104805670, LOC104805671,
LOC104805672, LOC104805674, LOC104805692, LOC104805697, LOC104805698, LOC104805719, LOC104805721, LOC104805723, LOC104805726, LOC104805731, LOC104805755, LOC104805761, LOC104805762, LOC104805770, LOC104805773, LOC104805777, LOC104805779, LOC104805788, LOC104805792, LOC104805793, LOC104805796, LOC104805807, LOC104805808, LOC104805812, LOC104805818,
LOC104805828, LOC104805830, LOC104805839, LOC104805846, LOC104805854, LOC104805858, LOC104805866, LOC104805882, LOC104805909, LOC104805915, LOC104805917, LOC104805918, LOC104805923, LOC104805925, LOC104805933, LOC104805942, LOC104805950, LOC104805953, LOC104805962, LOC104805967, LOC104805972, LOC104805995, LOC104806009, LOC104806011, LOC104806014,
LOC104806018, LOC104806020, LOC104806025, LOC104806032, LOC104806060, LOC104806063, LOC104806069, LOC104806080, LOC104806087, LOC104806092, LOC104806095, LOC104806101, LOC104806108, LOC104806118, LOC104806119, LOC104806121, LOC104806129, LOC104806132, LOC104806133, LOC104806137, LOC104806140, LOC104806144, LOC104806155, LOC104806166, LOC104806181,
LOC104806184, LOC104806186, LOC104806187, LOC104806194, LOC104806216, LOC104806219, LOC104806226, LOC104806227, LOC104806230, LOC104806234, LOC104806244, LOC104806256, LOC104806276, LOC104806280, LOC104806281, LOC104806284, LOC104806288, LOC104806289, LOC104806290, LOC104806291, LOC104806299, LOC104806301, LOC104806304, LOC104806322, LOC104806323,
LOC104806327, LOC104806328, LOC104806329, LOC104806346, LOC104806347, LOC104806349, LOC104806357, LOC104806360, LOC104806365, LOC104806366, LOC104806371, LOC104806375, LOC104806377, LOC104806381, LOC104806399, LOC104806417, LOC104806420, LOC104806442, LOC104806456, LOC104806458, LOC104806463, LOC104806468, LOC104806474, LOC104806476, LOC104806481,
LOC104806505, LOC104806508, LOC104806511, LOC104806535, LOC104806536, LOC104806538, LOC104806543, LOC104806550, LOC104806555, LOC104806568, LOC104806569, LOC104806577, LOC104806580, LOC104806591, LOC104806593, LOC104806603, LOC104806607, LOC104806619, LOC104806626, LOC104806637, LOC104806642, LOC104806645, LOC104806647, LOC104806648, LOC104806654,
LOC104806659, LOC104806663, LOC104806664, LOC104806666, LOC104806674, LOC104806689, LOC104806690, LOC104806693, LOC104806700, LOC104806701, LOC104806717, LOC104806720, LOC104806723, LOC104806724, LOC104806725, LOC104806729, LOC104806747, LOC104806754, LOC104806756, LOC104806758, LOC104806775, LOC104806778, LOC104806789, LOC104806790, LOC104806798,
LOC104806801, LOC104806804, LOC104806818, LOC104806822, LOC104806827, LOC104806836, LOC104806846, LOC104806850, LOC104806855, LOC104806857, LOC104806860, LOC104806868, LOC104806870, LOC104806871, LOC104806874, LOC104806881, LOC104806891, LOC104806899, LOC104806902, LOC104806906, LOC104806915, LOC104806934, LOC104806952, LOC104806965, LOC104806966,
LOC104806977, LOC104806989, LOC104807003, LOC104807004, LOC104807008, LOC104807025, LOC104807027, LOC104807033, LOC104807036, LOC104807040, LOC104807045, LOC104807057, LOC104807062, LOC104807068, LOC104807077, LOC104807086, LOC104807089, LOC104807094, LOC104807102, LOC104807110, LOC104807139, LOC104807141, LOC104807142, LOC104807150, LOC104807156,
LOC104807157, LOC104807169, LOC104807175, LOC104807179, LOC104807180, LOC104807181, LOC104807182, LOC104807184, LOC104807190, LOC104807192, LOC104807206, LOC104807210, LOC104807211, LOC104807212, LOC104807220, LOC104807229, LOC104807241, LOC104807242, LOC104807257, LOC104807260, LOC104807261, LOC104807279, LOC104807280, LOC104807285, LOC104807289,
LOC104807293, LOC104807297, LOC104807313, LOC104807316, LOC104807317, LOC104807321, LOC104807323, LOC104807354, LOC104807360, LOC104807366, LOC104807367, LOC104807374, LOC104807376, LOC104807378, LOC104807379, LOC104807388, LOC104807390, LOC104807392, LOC104807402, LOC104807412, LOC104807413, LOC104807425, LOC104807428, LOC104807430, LOC104807436,
LOC104807456, LOC104807459, LOC104807465, LOC104807466, LOC104807469, LOC104807473, LOC104807497, LOC104807508, LOC104807512, LOC104807515, LOC104807518, LOC104807529, LOC104807530, LOC104807532, LOC104807558, LOC104807562, LOC104807569, LOC104807573, LOC104807575, LOC104807578, LOC104807587, LOC104807593, LOC104807607, LOC104807615, LOC104807624,
LOC104807625, LOC104807632, LOC104807643, LOC104807647, LOC104807650, LOC104807656, LOC104807667, LOC104807668, LOC104807669, LOC104807675, LOC104807676, LOC104807677, LOC104807697, LOC104807704, LOC104807715, LOC104807716, LOC104807725, LOC104807744, LOC104807763, LOC104807789, LOC104807810, LOC104807812, LOC104807824, LOC104807827, LOC104807828,
LOC104807829, LOC104807834, LOC104807840, LOC104807851, LOC104807853, LOC104807857, LOC104807862, LOC104807876, LOC104807883, LOC104807903, LOC104807905, LOC104807912, LOC104807917, LOC104807922, LOC104807923, LOC104807934, LOC104807935, LOC104807945, LOC104807946, LOC104807957, LOC104807962, LOC104807963, LOC104807977, LOC104807980, LOC104807999,
LOC104808013, LOC104808022, LOC104808041, LOC104808043, LOC104808053, LOC104808067, LOC104808072, LOC104808074, LOC104808086, LOC104808090, LOC104808093, LOC104808096, LOC104808103, LOC104808116, LOC104808120, LOC104808140, LOC104808143, LOC104808149, LOC104808159, LOC104808166, LOC104808169, LOC104808186, LOC104808187, LOC104808234, LOC104808235,
LOC104808238, LOC104808248, LOC104808253, LOC104808275, LOC104808278, LOC104808289, LOC104808304, LOC104808307, LOC104808308, LOC104808311, LOC104808325, LOC104808329, LOC104808332, LOC104808343, LOC104808349, LOC104808352, LOC104808354, LOC104808363, LOC104808364, LOC104808389, LOC104808400, LOC104808403, LOC104808406, LOC104808414, LOC104808422,
LOC104808423, LOC104808426, LOC104808430, LOC104808443, LOC104808447, LOC104808453, LOC104808456, LOC104808459, LOC104808464, LOC104808483, LOC104808502, LOC104808509, LOC104808514, LOC104808516, LOC104808548, LOC104808560, LOC104808564, LOC104808570, LOC104808575, LOC104808577, LOC104808579, LOC104808584, LOC104808628, LOC104808635, LOC104808640,
LOC104808652, LOC104808653, LOC104808656, LOC104808668, LOC104808675, LOC104808676, LOC104808683, LOC104808686, LOC104808687, LOC104808693, LOC104808696, LOC104808705, LOC104808707, LOC104808708, LOC104808709, LOC104808711, LOC104808734, LOC104808735, LOC104808736, LOC104808744, LOC104808756, LOC104808771, LOC104808796, LOC104808807, LOC104808810,
LOC104808816, LOC104808821, LOC104808823, LOC104808832, LOC104808834, LOC104808853, LOC104808856, LOC104808857, LOC104808859, LOC104808870, LOC104808882, LOC104808891, LOC104808896, LOC104808899, LOC104808903, LOC104808906, LOC104808916, LOC104808919, LOC104808920, LOC104808921, LOC104808925, LOC104808927, LOC104808942, LOC104808944, LOC104808950,
LOC104808951, LOC104808955, LOC104808958, LOC104808959, LOC104808968, LOC104808986, LOC104808999, LOC104809001, LOC104809008, LOC104809011, LOC104809016, LOC104809018, LOC104809024, LOC104809032, LOC104809044, LOC104809053, LOC104809069, LOC104809074, LOC104809080, LOC104809098, LOC104809107, LOC104809113, LOC104809114, LOC104809115, LOC104809124,
LOC104809129, LOC104809148, LOC104809155, LOC104809177, LOC104809183, LOC104809192, LOC104809201, LOC104809212, LOC104809218, LOC104809237, LOC104809243, LOC104809245, LOC104809249, LOC104809254, LOC104809256, LOC104809259, LOC104809263, LOC104809272, LOC104809274, LOC104809293, LOC104809316, LOC104809323, LOC104809328, LOC104809346, LOC104809347,
LOC104809357, LOC104809358, LOC104809359, LOC104809361, LOC104809370, LOC104809373, LOC104809374, LOC104809375, LOC104809377, LOC104809385, LOC104809388, LOC104809391, LOC104809397, LOC104809400, LOC104809407, LOC104809413, LOC104809420, LOC104809424, LOC104809434, LOC104809438, LOC104809440, LOC104809444, LOC104809456, LOC104809463, LOC104809464,
LOC104809466, LOC104809467, LOC104809468, LOC104809469, LOC104809470, LOC104809479, LOC104809483, LOC104809494, LOC104809496, LOC104809503, LOC104809506, LOC104809507, LOC104809533, LOC104809554, LOC104809562, LOC104809565, LOC104809566, LOC104809570, LOC104809586, LOC104809591, LOC104809596, LOC104809597, LOC104809600, LOC104809604, LOC104809607,
LOC104809618, LOC104809627, LOC104809650, LOC104809669, LOC104809674, LOC104809680, LOC104809696, LOC104809723, LOC104809781, LOC104809782, LOC104809794, LOC104809797, LOC104809811, LOC104809815, LOC104809817, LOC104809823, LOC104809829, LOC104809833, LOC104809836, LOC104809841, LOC104809845, LOC104809849, LOC104809851, LOC104809853, LOC104809859,
LOC104809867, LOC104809870, LOC104809871, LOC104809874, LOC104809878, LOC104809879, LOC104809887, LOC104809888, LOC104809898, LOC104809900, LOC104809905, LOC104809922, LOC104809924, LOC104809925, LOC104809926, LOC104809931, LOC104809934, LOC104809938, LOC104809952, LOC104809956, LOC104809965, LOC104809968, LOC104809971, LOC104809980, LOC104809991,
LOC104810006, LOC104810015, LOC104810024, LOC104810027, LOC104810031, LOC104810034, LOC104810035, LOC104810075, LOC104810079, LOC104810082, LOC104810102, LOC104810103, LOC104810112, LOC104810117, LOC104810145, LOC104810161, LOC104810167, LOC104810183, LOC104810184, LOC104810193, LOC104810194, LOC104810197, LOC104810205, LOC104810210, LOC104810212,
LOC104810217, LOC104810231, LOC104810237, LOC104810240, LOC104810242, LOC104810243, LOC104810251, LOC104810263, LOC104810264, LOC104810292, LOC104810299, LOC104810302, LOC104810308, LOC104810310, LOC104810317, LOC104810318, LOC104810321, LOC104810341, LOC104810342, LOC104810348, LOC104810349, LOC104810357, LOC104810359, LOC104810376, LOC104810380,
LOC104810389, LOC104810429, LOC104810435, LOC104810447, LOC104810450, LOC104810459, LOC104810473, LOC104810476, LOC104810485, LOC104810490, LOC104810496, LOC104810500, LOC104810509, LOC104810510, LOC104810523, LOC104810526, LOC104810540, LOC104810541, LOC104810554, LOC104810560, LOC104810571, LOC104810572, LOC104810583, LOC104810606, LOC104810615,
LOC104810616, LOC104810623, LOC104810624, LOC104810628, LOC104810630, LOC104810634, LOC104810653, LOC104810654, LOC104810657, LOC104810690, LOC104810693, LOC104810695, LOC104810711, LOC104810720, LOC104810723, LOC104810725, LOC104810740, LOC104810750, LOC104810755, LOC104810761, LOC104810769, LOC104810793, LOC104810797, LOC104810798, LOC104810800,
LOC104810817, LOC104810819, LOC104810827, LOC104810841, LOC104810868, LOC104810878, LOC104810879, LOC104810885, LOC104810896, LOC104810901, LOC104810911, LOC104810914, LOC104810915, LOC104810918, LOC104810920, LOC104810932, LOC104810933, LOC104810947, LOC104810949, LOC104810953, LOC104810960, LOC104810969, LOC104810970, LOC104810975, LOC104810981,
LOC104811003, LOC104811017, LOC104811025, LOC104811034, LOC104811036, LOC104811056, LOC104811059, LOC104811060, LOC104811062, LOC104811068, LOC104811082, LOC104811085, LOC104811088, LOC104811092, LOC104811097, LOC104811107, LOC104811108, LOC104811113, LOC104811116, LOC104811118, LOC104811126, LOC104811130, LOC104811148, LOC104811156, LOC104811162,
LOC104811175, LOC104811186, LOC104811188, LOC104811190, LOC104811191, LOC104811204, LOC104811229, LOC104811237, LOC104811243, LOC104811247, LOC104811251, LOC104811257, LOC104811277, LOC104811284, LOC104811306, LOC104811307, LOC104811311, LOC104811315, LOC104811316, LOC104811327, LOC104811338, LOC104811348, LOC104811358, LOC104811364, LOC104811365,
LOC104811367, LOC104811386, LOC104811392, LOC104811396, LOC104811412, LOC104811416, LOC104811433, LOC104811440, LOC104811449, LOC104811454, LOC104811460, LOC104811471, LOC104811473, LOC104811488, LOC104811497, LOC104811500, LOC104811506, LOC104811510, LOC104811532, LOC104811533, LOC104811549, LOC104811553, LOC104811558, LOC104811561, LOC104811563,
LOC104811575, LOC104811578, LOC104811606, LOC104811608, LOC104811615, LOC104811627, LOC104811630, LOC104811635, LOC104811639, LOC104811640, LOC104811643, LOC104811644, LOC104811646, LOC104811648, LOC104811661, LOC104811671, LOC104811698, LOC104811704, LOC104811706, LOC104811708, LOC104811718, LOC104811719, LOC104811725, LOC104811728, LOC104811734,
LOC104811742, LOC104811749, LOC104811756, LOC104811773, LOC104811778, LOC104811781, LOC104811794, LOC104811796, LOC104811818, LOC104811836, LOC104811838, LOC104811839, LOC104811840, LOC104811847, LOC104811854, LOC104811857, LOC104811863, LOC104811865, LOC104811874, LOC104811888, LOC104811895, LOC104811916, LOC104811917, LOC104811920, LOC104811921,
LOC104811925, LOC104811928, LOC104811940, LOC104811941, LOC104811942, LOC104811958, LOC104811959, LOC104811960, LOC104811974, LOC104811996, LOC104811997, LOC104812001, LOC104812002, LOC104812020, LOC104812023, LOC104812026, LOC104812027, LOC104812029, LOC104812030, LOC104812033, LOC104812040, LOC104812057, LOC104812061, LOC104812063, LOC104812080,
LOC104812081, LOC104812086, LOC104812099, LOC104812109, LOC104812111, LOC104812115, LOC104812116, LOC104812119, LOC104812122, LOC104812123, LOC104812131, LOC104812135, LOC104812146, LOC104812150, LOC104812155, LOC104812160, LOC104812168, LOC104812172, LOC104812181, LOC104812186, LOC104812202, LOC104812208, LOC104812220, LOC104812232, LOC104812234,
LOC104812237, LOC104812239, LOC104812241, LOC104812243, LOC104812246, LOC104812250, LOC104812252, LOC104812261, LOC104812263, LOC104812265, LOC104812269, LOC104812272, LOC104812274, LOC104812276, LOC104812280, LOC104812281, LOC104812295, LOC104812296, LOC104812297, LOC104812317, LOC104812318, LOC104812339, LOC104812347, LOC104812359, LOC104812379,
LOC104812387, LOC104812396, LOC104812412, LOC104812430, LOC104812434, LOC104812436, LOC104812439, LOC104812463, LOC104812480, LOC104812487, LOC104812488, LOC104812490, LOC104812496, LOC104812499, LOC104812516, LOC104812520, LOC104812527, LOC104812529, LOC104812531, LOC104812541, LOC104812543, LOC104812548, LOC104812550, LOC104812555, LOC104812557,
LOC104812561, LOC104812568, LOC104812569, LOC104812577, LOC104812588, LOC104812590, LOC104812606, LOC104812614, LOC104812618, LOC104812641, LOC104812645, LOC104812650, LOC104812664, LOC104812665, LOC104812666, LOC104812674, LOC104812683, LOC104812697, LOC104812700, LOC104812705, LOC104812722, LOC104812725, LOC104812728, LOC104812737, LOC104812738,
LOC104812746, LOC104812747, LOC104812756, LOC104812757, LOC104812763, LOC104812769, LOC104812772, LOC104812777, LOC104812780, LOC104812785, LOC104812800, LOC104812802, LOC104812811, LOC104812815, LOC104812819, LOC104812822, LOC104812836, LOC104812838, LOC104812843, LOC104812851, LOC104812854, LOC104812856, LOC104812858, LOC104812863, LOC104812887,
LOC104812892, LOC104812898, LOC104812911, LOC104812913, LOC104812926, LOC104812938, LOC104812946, LOC104812968, LOC104812976, LOC104812978, LOC104812979, LOC104812987, LOC104812990, LOC104813004, LOC104813011, LOC104813017, LOC104813018, LOC104813022, LOC104813028, LOC104813033, LOC104813036, LOC104813037, LOC104813043, LOC104813059, LOC104813062,
LOC104813063, LOC104813072, LOC104813073, LOC104813080, LOC104813085, LOC104813086, LOC104813092, LOC104813094, LOC104813115, LOC104813117, LOC104813120, LOC104813126, LOC104813164, LOC104813168, LOC104813174, LOC104813183, LOC104813184, LOC104813187, LOC104813192, LOC104813195, LOC104813211, LOC104813212, LOC104813218, LOC104813221, LOC104813223

Regulon: LOC104815793 targets
Product: dof zinc finger protein DOF2.2
